Pathway: Biotin metabolism - Fuerstiella marisgermanici
KEGG pathway fmr00780
Organism: Fuerstiella marisgermanici (Prokaryotes > Bacteria > Planctomycetota > Fuerstiella)
Projected from a reference pathway through KEGG orthologs, so not all of it need apply to this organism.
Class: Metabolism > Metabolism of cofactors and vitamins

[Biotin biosynthesis, pimeloyl-ACP/CoA => biotin (module M00123, complete in this genome)]
(1) Pimeloyl-[acyl-carrier protein] => 8-Amino-7-oxononanoate. Pimeloyl-[acyl-carrier protein] + L-Alanine <=> 8-Amino-7-oxononanoate + Acyl-carrier protein + CO2 (R10124, EC 2.3.1.47). Catalysed by 8-amino-7-oxononanoate synthase: bioF (Fuma_01669).
(2) New starting compound: Pimeloyl-CoA => 8-Amino-7-oxononanoate. Pimeloyl-CoA + L-Alanine <=> 8-Amino-7-oxononanoate + CoA + CO2 (R03210, EC 2.3.1.47). Catalysed by 8-amino-7-oxononanoate synthase: bioF.
(3) 8-Amino-7-oxononanoate => 7,8-Diaminononanoate. S-Adenosyl-L-methionine + 8-Amino-7-oxononanoate <=> S-Adenosyl-4-methylthio-2-oxobutanoate + 7,8-Diaminononanoate (R03231, EC 2.6.1.62). Catalysed by adenosylmethionine---8-amino-7-oxononanoate aminotransferase: bioK (Fuma_03351).
(4) 7,8-Diaminononanoate => Dethiobiotin. ATP + 7,8-Diaminononanoate + CO2 <=> ADP + Orthophosphate + Dethiobiotin (R03182, EC 6.3.3.3). Catalysed by dethiobiotin synthetase: bioD (Fuma_04112).
(5) Dethiobiotin => Biotin. Dethiobiotin + Sulfur donor + 2 S-Adenosyl-L-methionine + 2 e- + 2 H+ <=> Biotin + 2 L-Methionine + 2 5'-Deoxyadenosine (R01078, EC 2.8.1.6). Catalysed by biotin synthase: bioB (Fuma_04106).

[Pimeloyl-ACP biosynthesis, BioC-BioH pathway, malonyl-ACP => pimeloyl-ACP (module M00572, partly present)]
(1) Malonyl-[acyl-carrier protein] => Malonyl-[acp] methyl ester. Reaction R09543. No gene is listed for this step.
(2) Malonyl-[acp] methyl ester => 3-Ketoglutaryl-[acp] methyl ester. Malonyl-[acp] methyl ester + Malonyl-[acyl-carrier protein] <=> 3-Ketoglutaryl-[acp] methyl ester + CO2 + Acyl-carrier protein (R10115, EC 2.3.1.179, 2.3.1.41). Catalysed by 3-oxoacyl-[acyl-carrier-protein] synthase I: Fuma_03991; 3-oxoacyl-[acyl-carrier-protein] synthase II: fabF_3 (Fuma_03530), fabF_6 (Fuma_05786), fabF_4 (Fuma_03820), kasB (Fuma_00706), fabF_1 (Fuma_02156), fabF_2 (Fuma_03389), fabF_5 (Fuma_04765).
(3) 3-Ketoglutaryl-[acp] methyl ester => 3-Hydroxyglutaryl-[acp] methyl ester. 3-Ketoglutaryl-[acp] methyl ester + NADPH + H+ <=> 3-Hydroxyglutaryl-[acp] methyl ester + NADP+ (R10116, EC 1.1.1.100). Catalysed by 3-oxoacyl-[acyl-carrier protein] reductase: fabG_1 (Fuma_00343), fabG_6 (Fuma_03273), fabG_9 (Fuma_05930), fabG_4 (Fuma_02153), fabG_2 (Fuma_01426).
(4) 3-Hydroxyglutaryl-[acp] methyl ester => Enoylglutaryl-[acp] methyl ester. 3-Hydroxyglutaryl-[acp] methyl ester <=> Enoylglutaryl-[acp] methyl ester + H2O (R10117, EC 4.2.1.59). Catalysed by 3-hydroxyacyl-[acyl-carrier-protein] dehydratase: fabZ_4 (Fuma_05086), fabZ_1 (Fuma_00410), fabZ_2 (Fuma_02152), fabZ_3 (Fuma_02155).
(5) Enoylglutaryl-[acp] methyl ester => Glutaryl-[acp] methyl ester. Enoylglutaryl-[acp] methyl ester + NADPH + H+ <=> Glutaryl-[acp] methyl ester + NADP+ (R10118, EC 1.3.1.10). Catalysed by enoyl-[acyl-carrier protein] reductase I: fabI_1 (Fuma_04082), fabI_2 (Fuma_05045).
(6) Glutaryl-[acp] methyl ester => 3-Ketopimeloyl-[acp] methyl ester. Glutaryl-[acp] methyl ester + Malonyl-[acyl-carrier protein] <=> 3-Ketopimeloyl-[acp] methyl ester + CO2 + Acyl-carrier protein (R10119, EC 2.3.1.179, 2.3.1.41). Catalysed by 3-oxoacyl-[acyl-carrier-protein] synthase I: Fuma_03991; 3-oxoacyl-[acyl-carrier-protein] synthase II: fabF_3, fabF_6, fabF_4, kasB, fabF_1, fabF_2, fabF_5.
(7) 3-Ketopimeloyl-[acp] methyl ester => 3-Hydroxypimeloyl-[acp] methyl ester. 3-Ketopimeloyl-[acp] methyl ester + NADPH + H+ <=> 3-Hydroxypimeloyl-[acp] methyl ester + NADP+ (R10120, EC 1.1.1.100). Catalysed by 3-oxoacyl-[acyl-carrier protein] reductase: fabG_1, fabG_6, fabG_9, fabG_4, fabG_2.
(8) 3-Hydroxypimeloyl-[acp] methyl ester => Enoylpimeloyl-[acp] methyl ester. 3-Hydroxypimeloyl-[acp] methyl ester <=> Enoylpimeloyl-[acp] methyl ester + H2O (R10121, EC 4.2.1.59). Catalysed by 3-hydroxyacyl-[acyl-carrier-protein] dehydratase: fabZ_4, fabZ_1, fabZ_2, fabZ_3.
(9) Enoylpimeloyl-[acp] methyl ester => Pimeloyl-[acyl-carrier protein] methyl ester. Enoylpimeloyl-[acp] methyl ester + NADPH + H+ <=> Pimeloyl-[acyl-carrier protein] methyl ester + NADP+ (R10122, EC 1.3.1.10). Catalysed by enoyl-[acyl-carrier protein] reductase I: fabI_1, fabI_2.
(10) Pimeloyl-[acyl-carrier protein] methyl ester => Pimeloyl-[acyl-carrier protein]. Reaction R09725. No gene is listed for this step.

[Further reactions]
* 8-Amino-7-(carboxyamino)nonanoate => Dethiobiotin. 8-Amino-7-(carboxyamino)nonanoate + ATP <=> Dethiobiotin + ADP + Orthophosphate (R12934, EC 6.3.3.3). Catalysed by dethiobiotin synthetase: bioD.
* Biotin => Biotinyl-5'-AMP. ATP + Biotin <=> Diphosphate + Biotinyl-5'-AMP (R01074, EC 6.3.4.15). Catalysed by BirA family transcriptional regulator, biotin operon repressor / biotin---[acetyl-CoA-carboxylase] ligase: birA (Fuma_04075).
* Biotinyl-5'-AMP => Holo-[carboxylase]. Biotinyl-5'-AMP + Apo-[carboxylase] <=> AMP + Holo-[carboxylase] (R05145, EC 6.3.4.15). Catalysed by BirA family transcriptional regulator, biotin operon repressor / biotin---[acetyl-CoA-carboxylase] ligase: birA.

[Modules complete in this genome]
* Biotin biosynthesis, pimeloyl-ACP/CoA => biotin (M00123)
